# Cell cycle organisation > cytokinesis > cell-plate formation

Organism: Lonicera japonica
Source: MapMan bin assignment (PLAZA 5.0)

Cell cycle organisation > cytokinesis > cell-plate formation > protein kinase (alpha-AURORA/AUR) (2):
- Lj8C566T5
- Lj8C566G1

Cell cycle organisation > cytokinesis > cell-plate formation > alpha-AURORA kinase activator (TPXL2/3) (3):
Lj2A203T57, Lj8A252T38, Lj8A253T48

Cell cycle organisation > cytokinesis > cell-plate formation > SNARE cell-plate vesicle fusion complex (16):
Lj1A1143G31, Lj1C84G8, Lj2A1133G32, Lj2A252G53, Lj2A352T42, Lj2C1031G2, Lj3A558G33, Lj3A570T41, Lj3A980T57, Lj3C816T6, Lj3C818T12, Lj6A615T93, Lj6A674T27, Lj8C279G4, Lj8C286G7, Lj9C586T3

Cell cycle organisation > cytokinesis > cell-plate formation > cell-plate-SNARE assembly protein (SEC11/KEULE) (3):
Lj7A529G38 Lj2A207T59 Lj8C254G21

Cell cycle organisation > cytokinesis > cell-plate formation > cell plate maturation factor (AIR9) (2):
- Lj1A1163T36
- Lj1C1164T5

Cell cycle organisation > cytokinesis > cell-plate formation > phragmoplastin (DRP1) (5):
Lj3C864G18, Lj9C549T4, Lj2C247T20, Lj7C500G11, Lj9A598T68

Cell cycle organisation > cytokinesis > cell-plate formation > phragmoplastin-interacting factor (PHIP1) (1):
Lj8C88T8

Identifier: 13.4.2
Parent bin: Cell cycle organisation > cytokinesis
Child terms with annotated genes: Cell cycle organisation > cytokinesis > cell-plate formation > protein kinase (alpha-AURORA/AUR) (2); Cell cycle organisation > cytokinesis > cell-plate formation > alpha-AURORA kinase activator (TPXL2/3) (3); Cell cycle organisation > cytokinesis > cell-plate formation > SNARE cell-plate vesicle fusion complex (16); Cell cycle organisation > cytokinesis > cell-plate formation > cell-plate-SNARE assembly protein (SEC11/KEULE) (3); Cell cycle organisation > cytokinesis > cell-plate formation > cell plate maturation factor (AIR9) (2); Cell cycle organisation > cytokinesis > cell-plate formation > phragmoplastin (DRP1) (5); Cell cycle organisation > cytokinesis > cell-plate formation > phragmoplastin-interacting factor (PHIP1) (1)
